Protein lipoylation via exogenous pathway in Aeromonas simiae

Class: Protein modification. Proteins placed by automatic annotation (unreviewed entries).

Sub-pathway: protein N(6)-(lipoyl)lysine from lipoate
Step 1 of 2: lipoate--protein ligase (EC 6.3.1.20). Genes: FE240_05090 (A0A5J6WXU9)
  L-lysyl-[lipoyl-carrier protein] + (R)-lipoate + ATP = N(6)-[(R)-lipoyl]-L-lysyl-[lipoyl-carrier protein] + AMP + diphosphate + H(+) [RHEA:49288]
